Pathway: Aminoacyl-tRNA biosynthesis - Kushneria konosiri
KEGG pathway kus00970
Organism: Kushneria konosiri (Prokaryotes > Bacteria > other Gammaproteobacteria > Kushneria)
Projected from a reference pathway through KEGG orthologs, so not all of it need apply to this organism.
Class: Genetic Information Processing > Translation

Reactions:
* L-Tyrosine => L-Tyrosyl-tRNA(Tyr). ATP + L-Tyrosine + tRNA(Tyr) <=> AMP + Diphosphate + L-Tyrosyl-tRNA(Tyr) (R02918, EC 6.1.1.1). Catalysed by tyrosyl-tRNA synthetase: B9G99_03765.
* L-Alanine => L-Alanyl-tRNA. ATP + L-Alanine + tRNA(Ala) <=> AMP + Diphosphate + L-Alanyl-tRNA (R03038, EC 6.1.1.7). Catalysed by alanyl-tRNA synthetase: B9G99_10955.
* L-Arginine => L-Arginyl-tRNA(Arg). ATP + L-Arginine + tRNA(Arg) <=> AMP + Diphosphate + L-Arginyl-tRNA(Arg) (R03646, EC 6.1.1.19). Catalysed by arginyl-tRNA synthetase: B9G99_02525.
* L-Asparaginyl-tRNA(Asn) => L-Aspartyl-tRNA(Asn). L-Asparaginyl-tRNA(Asn) + L-Glutamate + Orthophosphate + ADP <=> L-Aspartyl-tRNA(Asn) + L-Glutamine + ATP + H2O (R04212, EC 6.3.5.6). Catalysed by aspartyl-tRNA(Asn)/glutamyl-tRNA(Gln) amidotransferase subunit A: B9G99_07300, B9G99_16430; aspartyl-tRNA(Asn)/glutamyl-tRNA(Gln) amidotransferase subunit B: gatB (B9G99_16435); aspartyl-tRNA(Asn)/glutamyl-tRNA(Gln) amidotransferase subunit C: B9G99_16425.
* L-Cysteine => L-Cysteinyl-tRNA(Cys). ATP + L-Cysteine + tRNA(Cys) <=> AMP + Diphosphate + L-Cysteinyl-tRNA(Cys) (R03650, EC 6.1.1.16). Catalysed by cysteinyl-tRNA synthetase: B9G99_14280.
* L-Glutamine => Glutaminyl-tRNA. ATP + L-Glutamine + tRNA(Gln) <=> AMP + Diphosphate + Glutaminyl-tRNA (R03652, EC 6.1.1.18). Catalysed by glutaminyl-tRNA synthetase: B9G99_14275.
* Glutaminyl-tRNA => L-Glutamyl-tRNA(Gln). Glutaminyl-tRNA + L-Glutamate + Orthophosphate + ADP <=> L-Glutamyl-tRNA(Gln) + L-Glutamine + ATP + H2O (R03905, EC 6.3.5.7). Catalysed by aspartyl-tRNA(Asn)/glutamyl-tRNA(Gln) amidotransferase subunit A: B9G99_07300, B9G99_16430; aspartyl-tRNA(Asn)/glutamyl-tRNA(Gln) amidotransferase subunit B: gatB; aspartyl-tRNA(Asn)/glutamyl-tRNA(Gln) amidotransferase subunit C: B9G99_16425.
* Glycine => Glycyl-tRNA(Gly). ATP + Glycine + tRNA(Gly) <=> AMP + Diphosphate + Glycyl-tRNA(Gly) (R03654, EC 6.1.1.14). Catalysed by glycyl-tRNA synthetase alpha chain: B9G99_06900; glycyl-tRNA synthetase beta chain: B9G99_06895.
* L-Histidine => L-Histidyl-tRNA(His). ATP + L-Histidine + tRNA(His) <=> AMP + Diphosphate + L-Histidyl-tRNA(His) (R03655, EC 6.1.1.21). Catalysed by histidyl-tRNA synthetase: B9G99_09965.
* L-Isoleucine => L-Isoleucyl-tRNA(Ile). ATP + L-Isoleucine + tRNA(Ile) <=> AMP + Diphosphate + L-Isoleucyl-tRNA(Ile) (R03656, EC 6.1.1.5). Catalysed by isoleucyl-tRNA synthetase: B9G99_09570.
* L-Leucine => L-Leucyl-tRNA. ATP + L-Leucine + tRNA(Leu) <=> AMP + Diphosphate + L-Leucyl-tRNA (R03657, EC 6.1.1.4). Catalysed by leucyl-tRNA synthetase: B9G99_00460.
* L-Lysine => L-Lysyl-tRNA. ATP + L-Lysine + tRNA(Lys) <=> AMP + Diphosphate + L-Lysyl-tRNA (R03658, EC 6.1.1.6). Catalysed by lysyl-tRNA synthetase, class II: B9G99_02925.
* L-Methionine => L-Methionyl-tRNA. ATP + L-Methionine + tRNA(Met) <=> AMP + Diphosphate + L-Methionyl-tRNA (R03659, EC 6.1.1.10). Catalysed by methionyl-tRNA synthetase: metG (B9G99_10680).
* L-Methionyl-tRNA + 10-Formyltetrahydrofolate <=> Tetrahydrofolate + N-Formylmethionyl-tRNA (R03940, EC 2.1.2.9). Catalysed by methionyl-tRNA formyltransferase: B9G99_09895, B9G99_01670.
* L-Phenylalanine => L-Phenylalanyl-tRNA(Phe). ATP + L-Phenylalanine + tRNA(Phe) <=> AMP + Diphosphate + L-Phenylalanyl-tRNA(Phe) (R03660, EC 6.1.1.20). Catalysed by phenylalanyl-tRNA synthetase alpha chain: B9G99_15090; phenylalanyl-tRNA synthetase beta chain: B9G99_15085.
* L-Proline => L-Prolyl-tRNA(Pro). ATP + L-Proline + tRNA(Pro) <=> AMP + Diphosphate + L-Prolyl-tRNA(Pro) (R03661, EC 6.1.1.15). Catalysed by prolyl-tRNA synthetase: B9G99_14245.
* L-Serine => L-Seryl-tRNA(Ser). ATP + L-Serine + tRNA(Ser) <=> AMP + Diphosphate + L-Seryl-tRNA(Ser) (R03662, EC 6.1.1.11). Catalysed by seryl-tRNA synthetase: B9G99_13485.
* L-Threonine => L-Threonyl-tRNA(Thr). ATP + L-Threonine + tRNA(Thr) <=> AMP + Diphosphate + L-Threonyl-tRNA(Thr) (R03663, EC 6.1.1.3). Catalysed by threonyl-tRNA synthetase: B9G99_15110.
* L-Tryptophan => L-Tryptophanyl-tRNA(Trp). ATP + L-Tryptophan + tRNA(Trp) <=> AMP + Diphosphate + L-Tryptophanyl-tRNA(Trp) (R03664, EC 6.1.1.2). Catalysed by tryptophanyl-tRNA synthetase: B9G99_02800.
* L-Valine => L-Valyl-tRNA(Val). ATP + L-Valine + tRNA(Val) <=> AMP + Diphosphate + L-Valyl-tRNA(Val) (R03665, EC 6.1.1.9). Catalysed by valyl-tRNA synthetase: B9G99_09780.
* L-Aspartate => L-Aspartyl-tRNA(Asp). tRNA(Asp) + L-Aspartate + ATP <=> L-Aspartyl-tRNA(Asp) + Diphosphate + AMP (R05577, EC 6.1.1.12). Catalysed by aspartyl-tRNA synthetase: B9G99_14870.
* L-Glutamate => L-Glutamyl-tRNA(Glu). tRNA(Glu) + L-Glutamate + ATP <=> L-Glutamyl-tRNA(Glu) + Diphosphate + AMP (R05578, EC 6.1.1.17). Catalysed by glutamyl-tRNA synthetase: B9G99_12835.
* L-Serine => L-Seryl-tRNA(Sec). ATP + L-Serine + tRNA(Sec) <=> AMP + Diphosphate + L-Seryl-tRNA(Sec) (R08218, EC 6.1.1.11). Catalysed by seryl-tRNA synthetase: B9G99_13485.
* L-Seryl-tRNA(Sec) => L-Selenocysteinyl-tRNA(Sec). L-Seryl-tRNA(Sec) + Selenophosphoric acid <=> L-Selenocysteinyl-tRNA(Sec) + Orthophosphate (R08219, EC 2.9.1.1). Catalysed by L-seryl-tRNA(Ser) seleniumtransferase: B9G99_04245.

Other genes on the map:
* B9G99_12840: tRNA-Ala [K14218]
* B9G99_00540: tRNA-Ala [K14218]
* B9G99_10595: tRNA-Ala [K14218]
* B9G99_03750: tRNA-Ala [K14218]
* B9G99_04185: tRNA-Ala [K14218]
* B9G99_09700: tRNA-Ala [K14218]
* B9G99_14295: tRNA-Arg [K14219]
* B9G99_10975: tRNA-Arg [K14219]
* B9G99_06345: tRNA-Arg [K14219]
* B9G99_01290: tRNA-Arg [K14219]
* B9G99_10980: tRNA-Arg [K14219]
* B9G99_16605: tRNA-Asn [K14220]
* B9G99_16610: tRNA-Asn [K14220]
* B9G99_11640: tRNA-Asp [K14221]
* B9G99_11645: tRNA-Asp [K14221]
* B9G99_11655: tRNA-Asp [K14221]
* B9G99_10575: tRNA-Cys [K14222]
* B9G99_04080: tRNA-Gln [K14223]
* B9G99_16555: tRNA-Gln [K14223]
* B9G99_00775: tRNA-Glu [K14224]
* B9G99_12845: tRNA-Glu [K14224]
* B9G99_00785: tRNA-Glu [K14224]
* B9G99_00795: tRNA-Glu [K14224]
* B9G99_00780: tRNA-Gly [K14225]
* B9G99_03680: tRNA-Gly [K14225]
* B9G99_13050: tRNA-Gly [K14225]
* B9G99_00790: tRNA-Gly [K14225]
* B9G99_10580: tRNA-Gly [K14225]
* B9G99_14300: tRNA-His [K14226]
* B9G99_00545: tRNA-Ile [K14227]
* B9G99_03755: tRNA-Ile [K14227]
* B9G99_04190: tRNA-Ile [K14227]
* B9G99_09695: tRNA-Ile [K14227]
* B9G99_10570: tRNA-Leu [K14228]
* B9G99_13515: tRNA-Leu [K14228]
* B9G99_03890: tRNA-Leu [K14228]
* B9G99_10045: tRNA-Leu [K14228]
* B9G99_11685: tRNA-Leu [K14228]
* B9G99_11690: tRNA-Leu [K14228]
* B9G99_11695: tRNA-Leu [K14228]
* B9G99_11495: tRNA-Lys [K14229]
* B9G99_11500: tRNA-Lys [K14229]
* B9G99_11505: tRNA-Lys [K14229]
* B9G99_16585: tRNA-Met [K14230]
* B9G99_12135: tRNA-Met [K14230]
* B9G99_03130: tRNA-Met [K14230]
* B9G99_03885: tRNA-Met [K14230]
* B9G99_16615: tRNA-Met [K14230]
* B9G99_04085: tRNA-Phe [K14231]
* B9G99_09525: tRNA-Pro [K14232]
* B9G99_14475: tRNA-Pro [K14232]
* B9G99_14290: tRNA-Pro [K14232]
* B9G99_00750: tRNA-Ser [K14233]
* B9G99_10970: tRNA-Ser [K14233]
* B9G99_02335: tRNA-Ser [K14233]
* B9G99_14605: tRNA-Ser [K14233]
* B9G99_03675: tRNA-Thr [K14234]
* B9G99_04075: tRNA-Thr [K14234]
* B9G99_08025: tRNA-Thr [K14234]
* B9G99_03670: tRNA-Trp [K14235]
* B9G99_03685: tRNA-Tyr [K14236]
* B9G99_15595: tRNA-Val [K14237]
* B9G99_15600: tRNA-Val [K14237]
* B9G99_11635: tRNA-Val [K14237]
* B9G99_11650: tRNA-Val [K14237]
